Protein biosynthesis > organelle machinery > plastidial ribosome > large ribosomal subunit proteome > component psPSRP6
Durio zibethinus, MapMan bin assignment (PLAZA 5.0)

Identifier: 17.7.2.1.33
Parent bin: Protein biosynthesis > organelle machinery > plastidial ribosome > large ribosomal subunit proteome

Genes assigned to this bin (3):
- Duzib093G2206
- Duzib116G0218
- Duzib116G0588
